Organism: Mus musculus (translated from human by orthology)

Regulation collected from pathway and interaction resources:
- [this gene product] ([this gene product]) activates (majority of sources) or inhibits [this gene product] [BioGRID, DIP, HINT, HPRD, IntAct, Kinexus, Lit-BM-17, PhosphoSite, SIGNOR, iPTMnet, phosphoELM; PMID 8615909, 20668654, 11559703, 12408851, 21884935, 26949248, 30942928, 32694170, 34330837, 35830796, 9452388, 10087064, 16126727, 16172120, 15866054, 16325579, 16436603, 17343827, 17942605, 18088385, 20060891, 20353941, 21768120, 23352984, 25922519, 26163515, 27605043, 32863217, 33927400, 34391760, 34667946, 1324926, 1849884]
- Calm1 (Calmodulin-1) activates [this gene product] [CA1, Cui2007, DIP, HINT, IntAct, KEGG-MEDICUS, SPIKE, Wang; PMID 3006921, 20668654, 17353931, 17145710]
- Ppp1cc (Serine/threonine-protein phosphatase PP1-gamma catalytic subunit) inhibits [this gene product] [CA1, Cui2007, DEPOD, Wang; PMID 12928489, 8753794, 9109540]
- Ppm1f (Protein phosphatase 1F) inhibits [this gene product] [CA1, Cui2007, DEPOD, HPRD, Reactome, SIGNOR, Wang; PMID 10814834, 15140879]
- Ppp2ca (Serine/threonine-protein phosphatase 2A catalytic subunit alpha isoform) activates [this gene product] [Cui2007, DEPOD, Wang; PMID 7798931, 9109540]
- Ppp2cb (Serine/threonine-protein phosphatase 2A catalytic subunit beta isoform) acts on [this gene product] [DEPOD; PMID 7798931, 9109540]
- Cabp1 (Calcium-binding protein 1) inhibits [this gene product] [CA1, Cui2007, Wang; PMID 9920909]
- Camk4 acts on [this gene product] [PhosphoSite, iPTMnet; PMID 9677407]
- Csnk1e acts on [this gene product] [Cui2007, NetworKIN, Wang; PMID 17570479]
- Gnrh1 (Progonadoliberin-1) activates [this gene product] [SPIKE; PMID 12810529]
- Myrip (Rab effector MyRIP) activates [this gene product] [CA1, Cui2007, Wang; PMID 10336484]
- Plcg1 (1-phosphatidylinositol 4,5-bisphosphate phosphodiesterase gamma-1) activates [this gene product] [KEGG, NCI-PID, Wang; PMID 12367511]
- Ppp1ca (Serine/threonine-protein phosphatase PP1-alpha catalytic subunit) inhibits [this gene product] [DEPOD, KEGG; PMID 9109540]
- Ppp1cb (Serine/threonine-protein phosphatase PP1-beta catalytic subunit) acts on [this gene product] [DEPOD; PMID 9109540]
- Prkca acts on [this gene product] [Kinexus; PMID 10087064]
- Signalling regulators without a cited paper, each activates [this gene product]: Calm4, Calm5, Calml3, Ifng, Ifngr1, Jak1, Jak2, Map3k14 [Wang]; Cybb, Ripk3 [KEGG]; Grk5 [PhosphoNetworks, Wang]; Usp6nl [Cui2007, Wang]
- Signalling regulators without a cited paper, each acts on [this gene product]: Camk1 [PhosphoSite, iPTMnet]
- Zic2 induces transcription of [this gene product] [ExTRI, NTNU.Curated; PMID 16157407]
- Dephosphorylation at Thr286 by Ppm1f [SIGNOR; PMID 15140879]
- Phosphorylation at Thr286 by [this gene product] [HPRD, KEA, PhosphoSite, SIGNOR, phosphoELM; PMID 10087064, 16126727, 16172120, 9452388, 1849884]; Ppm1f [Reactome, SIGNOR; PMID 15140879]; Prkca [KEA; PMID 10087064]
- Phosphorylation at Thr305 by [this gene product] [HPRD, KEA, PhosphoSite, SIGNOR; PMID 12408851, 1324926]
- Phosphorylation at Thr306 by [this gene product] [KEA, PhosphoSite, SIGNOR; PMID 12408851, 1324926]
- Phosphorylation at Ser314 by [this gene product] [SIGNOR; PMID 1324926]
- Phosphorylation at Ser333 by Camk4 [PhosphoSite]; Camk1 [PhosphoSite]
- Binding partners, no direction known: Actn3 [CA1, Cui2007, Wang; PMID 11160423]; Camk2b [HINT, HuRI, IntAct, SPIKE; PMID 17353931, 29426014, 32707033, 33961781, 17145710]; Camk2g [HINT, HuRI; PMID 25852190, 32707033, 33961781]; Cdc37 [HuRI, IntAct; PMID 32296183]; Dab2 [Cui2007, Wang]; Dvl1 [Cui2007, Wang]; Dvl2 [Cui2007, Wang]; Dvl3 [Cui2007, Wang]; Eps8 [Cui2007, Wang]; Lrp5 [Cui2007, Wang]; Map3k4 [Cui2007, Wang]; Myo7a [SPIKE; PMID 11171103]; Ncaph [CA1, Cui2007, Wang; PMID 10827168, 11160423]; Plcb1 [KEGG, Wang]; Ppp2r5b [Cui2007, Wang]; Psmd4 [Cui2007, Wang]; Runx2 [Cui2007, Wang]; Senp2 [Cui2007, Wang]; Smad3 [Cui2007, Wang]; Tab2 [HINT, HuRI, IntAct; PMID 33961781, 32296183]; Vapa [CA1, Cui2007, Wang; PMID 8876242]

Target: Camk2a
Identifier: P11798
Protein name: Calcium/calmodulin-dependent protein kinase type II subunit alpha